Ether lipid metabolism in Pantoea conspicua
Subsystem of 472705.4 (emmamglass/ProbioticsAndWomensHealth), a genome-scale metabolic model of Pantoea conspicua. It holds 3 reactions and 2 genes.
The model file names no subsystems; reactions are grouped by the subsystem or pathway that their identifiers have in BiGG, VMH, KEGG or MetaCyc, so a group may be only a fragment of its pathway.
The model names genes by KEGG entries, such as pey:EE896_18245. These are probably homologs, not this organism's own genes.

1. Plasmanylcholine 2-acylhydrolase (rxn07264_c), EC 3.1.1.4
   1-Radyl-2-acyl-sn-glycero-3-phosphocholine + H2O ⇌ 1-Alkyl-sn-glycero-3-phosphocholine + Carboxylic acid + H+  (cytosol)
   Genes: pey:EE896_18245

2. Plasmenylethanolamine 2-acylhydrolase (rxn07256_c), EC 3.1.1.4
   Plasmenylethanolamine + H2O ⇌ 1-Alkenylglycerophosphoethanolamine + Carboxylic acid + H+  (cytosol)
   Genes: pey:EE896_18245

3. R07385 (rxn33140_c), EC 3.1.4.4
   H2O + Plasmenylethanolamine ⇌ 2-Acyl-1-(1-alkenyl)-sn-glycero-3-phosphate + H+ + Aminoethanol  (cytosol)
   Genes: pspu:NA29_15260